S-adenosylmethioninamine biosynthesis in Botryotinia convoluta

Class: Amine and polyamine biosynthesis. Proteins placed by automatic annotation (unreviewed entries).

Other members. Genes: BCON_0018g00280 (A0A4Z1IMM7)
